Pathway: Folate biosynthesis - Aeoliella mucimassa
KEGG pathway amuc00790
Organism: Aeoliella mucimassa (Prokaryotes > Bacteria > Planctomycetota > Aeoliella)
The steps and any description are KEGG's general ones. This genome's genes are matched to them by orthology.
Only part of this genome's gene assignments is listed here.
Class: Metabolism > Metabolism of cofactors and vitamins

[PreQ1 biosynthesis, GTP => 7-Aminomethyl-7-deazaguanine (module M00988, complete in this genome)]
(1) GTP => Formamidopyrimidine nucleoside triphosphate. GTP + H2O <=> Formamidopyrimidine nucleoside triphosphate (R00428, EC 3.5.4.16). Catalysed by GTP cyclohydrolase IA: folE (Pan181_33110).
(2) Formamidopyrimidine nucleoside triphosphate => 2,5-Diaminopyrimidine nucleoside triphosphate. Formamidopyrimidine nucleoside triphosphate + H2O <=> 2,5-Diaminopyrimidine nucleoside triphosphate + Formate (R05046, EC 3.5.4.16). Catalysed by GTP cyclohydrolase IA: folE.
(3) 2,5-Diaminopyrimidine nucleoside triphosphate <=> 2,5-Diamino-6-(5'-triphosphoryl-3',4'-trihydroxy-2'-oxopentyl)-amino-4-oxopyrimidine (R05048, EC 3.5.4.16). Catalysed by GTP cyclohydrolase IA: folE.
(4) 2,5-Diamino-6-(5'-triphosphoryl-3',4'-trihydroxy-2'-oxopentyl)-amino-4-oxopyrimidine => 7,8-Dihydroneopterin 3'-triphosphate. 7,8-Dihydroneopterin 3'-triphosphate + H2O <=> 2,5-Diamino-6-(5'-triphosphoryl-3',4'-trihydroxy-2'-oxopentyl)-amino-4-oxopyrimidine (R04639, EC 3.5.4.16). Catalysed by GTP cyclohydrolase IA: folE.
(5) 7,8-Dihydroneopterin 3'-triphosphate => 6-Carboxy-5,6,7,8-tetrahydropterin. 7,8-Dihydroneopterin 3'-triphosphate + H2O <=> 6-Carboxy-5,6,7,8-tetrahydropterin + Acetaldehyde + Triphosphate (R09959, EC 4.1.2.50). Catalysed by 6-pyruvoyltetrahydropterin/6-carboxytetrahydropterin synthase: Pan181_43830.
(6) 6-Carboxy-5,6,7,8-tetrahydropterin => 7-Carboxy-7-carbaguanine. 6-Carboxy-5,6,7,8-tetrahydropterin <=> 7-Carboxy-7-carbaguanine + Ammonia (R10002, EC 4.3.99.3). Catalysed by 7-carboxy-7-deazaguanine synthase: queE (Pan181_21620).
(7) 7-Carboxy-7-carbaguanine => 7-Cyano-7-carbaguanine. 2 ATP + Ammonia + 7-Carboxy-7-carbaguanine <=> 2 AMP + 2 Diphosphate + 7-Cyano-7-carbaguanine (R09978, EC 6.3.4.20). Catalysed by 7-cyano-7-deazaguanine synthase: queC (Pan181_21610).
(8) 7-Cyano-7-carbaguanine => 7-Aminomethyl-7-carbaguanine. 7-Aminomethyl-7-carbaguanine + 2 NADP+ <=> 7-Cyano-7-carbaguanine + 2 NADPH + 2 H+ (R07605, EC 1.7.1.13). Catalysed by 7-cyano-7-deazaguanine reductase: queF (Pan181_21600).

[Tetrahydrofolate biosynthesis, GTP => THF (module M00126, partly present)]
(1) GTP => Formamidopyrimidine nucleoside triphosphate. Reaction R00428 (folE), as in step 1 of module M00988.
(2) Formamidopyrimidine nucleoside triphosphate => 2,5-Diaminopyrimidine nucleoside triphosphate. Reaction R05046 (folE), as in step 2 of module M00988.
(3) 2,5-Diaminopyrimidine nucleoside triphosphate => 2,5-Diamino-6-(5'-triphosphoryl-3',4'-trihydroxy-2'-oxopentyl)-amino-4-oxopyrimidine. Reaction R05048 (folE), as in step 3 of module M00988.
(4) 2,5-Diamino-6-(5'-triphosphoryl-3',4'-trihydroxy-2'-oxopentyl)-amino-4-oxopyrimidine => 7,8-Dihydroneopterin 3'-triphosphate. Reaction R04639 (folE), as in step 4 of module M00988.
(5) 7,8-Dihydroneopterin 3'-triphosphate => Dihydroneopterin phosphate. Reaction R04638.
(6) Dihydroneopterin phosphate => 7,8-Dihydroneopterin. Reaction R04621.
Alternative to steps 5-6: 7,8-Dihydroneopterin 3'-triphosphate => 7,8-Dihydroneopterin. 7,8-Dihydroneopterin 3'-triphosphate + 3 H2O <=> 7,8-Dihydroneopterin + 3 Orthophosphate (R04620, EC 3.1.3.1). Catalysed by alkaline phosphatase: phoA (Pan181_29840); alkaline phosphatase D: Pan181_44370.
(7) 7,8-Dihydroneopterin => 6-(Hydroxymethyl)-7,8-dihydropterin. Reaction R03504.
(8) 6-(Hydroxymethyl)-7,8-dihydropterin => 6-Hydroxymethyl-7,8-dihydropterin diphosphate. ATP + 6-(Hydroxymethyl)-7,8-dihydropterin <=> AMP + 6-Hydroxymethyl-7,8-dihydropterin diphosphate (R03503, EC 2.7.6.3). Catalysed by 2-amino-4-hydroxy-6-hydroxymethyldihydropteridine diphosphokinase: folK (Pan181_04400).
(9) From the product of step 7: 6-(Hydroxymethyl)-7,8-dihydropterin => Dihydropteroate. 6-(Hydroxymethyl)-7,8-dihydropterin + 4-Aminobenzoate <=> Dihydropteroate + H2O (R03066, EC 2.5.1.15). Catalysed by dihydropteroate synthase: folP (Pan181_50040).
(10) From the product of step 8: 6-Hydroxymethyl-7,8-dihydropterin diphosphate => Dihydropteroate. 6-Hydroxymethyl-7,8-dihydropterin diphosphate + 4-Aminobenzoate <=> Diphosphate + Dihydropteroate (R03067, EC 2.5.1.15). Catalysed by dihydropteroate synthase: folP.
(11) Dihydropteroate => Dihydrofolate. Reaction R02237.
(12) Dihydrofolate <=> Tetrahydrofolate. Tetrahydrofolate + NAD+ <=> Dihydrofolate + NADH + H+ (R00936, EC 1.5.1.3). Catalysed by dihydrofolate reductase: dhfrIII (Pan181_06620); dihydrofolate reductase (trimethoprim resistance protein): dfrA (Pan181_15640). Alternatively: Tetrahydrofolate + NADP+ <=> Dihydrofolate + NADPH + H+ (R00939, EC 1.5.1.3). Catalysed by dihydrofolate reductase: dhfrIII; dihydrofolate reductase (trimethoprim resistance protein): dfrA.

[Molybdenum cofactor biosynthesis, GTP => molybdenum cofactor (module M00880, partly present)]
(1) GTP => (8S)-3',8-Cyclo-7,8-dihydroguanosine 5'-triphosphate. GTP + S-Adenosyl-L-methionine + Reduced acceptor <=> (8S)-3',8-Cyclo-7,8-dihydroguanosine 5'-triphosphate + 5'-Deoxyadenosine + L-Methionine + Acceptor (R09394, EC 4.1.99.22). Catalysed by GTP 3',8-cyclase: moaA (Pan181_32990).
(2) (8S)-3',8-Cyclo-7,8-dihydroguanosine 5'-triphosphate => Precursor Z. (8S)-3',8-Cyclo-7,8-dihydroguanosine 5'-triphosphate + H2O <=> Precursor Z + Diphosphate (R11372, EC 4.6.1.17). Catalysed by cyclic pyranopterin monophosphate synthase: moaC (Pan181_36400).
(3) Precursor Z => Molybdopterin. Reaction R09395.
(4) Molybdopterin => Adenylated molybdopterin. ATP + Molybdopterin <=> Diphosphate + Adenylated molybdopterin (R09726, EC 2.7.7.75). Catalysed by molybdopterin adenylyltransferase: moaB (Pan181_33200).
(5) Adenylated molybdopterin => Molybdoenzyme molybdenum cofactor. Adenylated molybdopterin + Molybdate <=> Molybdoenzyme molybdenum cofactor + AMP + H2O (R09735, EC 2.10.1.1). Catalysed by molybdopterin molybdotransferase: moeA (Pan181_03550).

[Further reactions]
GTP => 2,5-Diamino-6-(5-phospho-D-ribosylamino)pyrimidin-4(3H)-one. GTP + 4 H2O <=> Formate + 2,5-Diamino-6-(5-phospho-D-ribosylamino)pyrimidin-4(3H)-one + 2 Orthophosphate (R00425, EC 3.5.4.25). Catalysed by 3,4-dihydroxy 2-butanone 4-phosphate synthase / GTP cyclohydrolase II: ribBA (Pan181_49150).
7,8-Dihydroneopterin 3'-triphosphate => 6-Pyruvoyltetrahydropterin. 7,8-Dihydroneopterin 3'-triphosphate <=> 6-Pyruvoyltetrahydropterin + Triphosphate (R04286, EC 4.2.3.12). Catalysed by 6-pyruvoyltetrahydropterin/6-carboxytetrahydropterin synthase: Pan181_43830.
Dihydrofolate <=> Folate. Dihydrofolate + NAD+ <=> Folate + NADH + H+ (R02235, EC 1.5.1.3). Catalysed by dihydrofolate reductase: dhfrIII; dihydrofolate reductase (trimethoprim resistance protein): dfrA.
Folate => Tetrahydrofolate. Tetrahydrofolate + 2 NAD+ <=> Folate + 2 NADH + 2 H+ (R00937, EC 1.5.1.3). Catalysed by dihydrofolate reductase: dhfrIII; dihydrofolate reductase (trimethoprim resistance protein): dfrA.
Folate => Tetrahydrofolate. Tetrahydrofolate + 2 NADP+ <=> Folate + 2 NADPH + 2 H+ (R00940, EC 1.5.1.3). Catalysed by dihydrofolate reductase: dhfrIII; dihydrofolate reductase (trimethoprim resistance protein): dfrA.
Dihydrofolate <=> Folate. Dihydrofolate + NADP+ <=> Folate + NADPH + H+ (R02236, EC 1.5.1.3). Catalysed by dihydrofolate reductase: dhfrIII; dihydrofolate reductase (trimethoprim resistance protein): dfrA.
7,8-Dihydrobiopterin => Tetrahydrobiopterin. Tetrahydrobiopterin + NADP+ <=> 7,8-Dihydrobiopterin + NADPH + H+ (R11765, EC 1.5.1.3). Catalysed by dihydrofolate reductase: dhfrIII.
Chorismate => 4-Amino-4-deoxychorismate. Chorismate + L-Glutamine <=> 4-Amino-4-deoxychorismate + L-Glutamate (R01716, EC 2.6.1.85). Catalysed by para-aminobenzoate synthetase component II: pabA_2 (Pan181_13180); para-aminobenzoate synthetase component I: pabB (Pan181_13170).
5,6,7,8-Tetrahydromethanopterin => Tetrahydrosarcinapterin. ATP + 5,6,7,8-Tetrahydromethanopterin + L-Glutamate <=> ADP + Orthophosphate + Tetrahydrosarcinapterin (R09594, EC 6.3.2.33). Catalysed by tetrahydromethanopterin:alpha-L-glutamate ligase: lysX (Pan181_44390).
5-Phospho-alpha-D-ribose 1-diphosphate + 4-Hydroxybenzoate => 4-(beta-D-Ribofuranosyl)phenol 5'-phosphate. 5-Phospho-alpha-D-ribose 1-diphosphate + 4-Hydroxybenzoate <=> 4-(beta-D-Ribofuranosyl)phenol 5'-phosphate + CO2 + Diphosphate (R11102, EC 2.4.2.54). Catalysed by beta-ribofuranosylaminobenzene 5'-phosphate synthase: Pan181_13200.

[Modules complete in this genome]
PreQ1 biosynthesis, GTP => 7-Aminomethyl-7-deazaguanine (M00988)
